Nsun7
Organism: Rattus norvegicus (translated from human by orthology)
Evidence: text mining, prediction, high-throughput screens or automatic expansion of pathway diagrams; not curated as such by hand
Identifier: A0A8I5ZSS6

Text-mined or predicted regulation:
1. Transcription factors without a cited paper, each regulates transcription of Nsun7: A0A8I5ZMQ8, Gata3, Prdm14, Tfap2c [PAZAR, DoRothEA confidence D]; Foxa1 [ARACNe-GTEx, PAZAR, DoRothEA confidence D]; Terf2 [ReMap, DoRothEA confidence D]